Biotin metabolism - Candidatus Sulfurimonas baltica
KEGG pathway sbal00780
Organism: Candidatus Sulfurimonas baltica (Prokaryotes > Bacteria > Campylobacterota > Sulfurimonas)
Genes are placed on KEGG's reference pathway by orthology. The organism may not use every step.
Class: Metabolism > Metabolism of cofactors and vitamins

Biotin (vitamin H or vitamin B7) is the essential cofactor of biotin-dependent carboxylases, such as pyruvate carboxylase and acetyl-CoA carboxylase. Mammals cannot synthesize biotin, while in bacteria, fungi, and plants it is synthesized from pimelate thioester through different pathways. In E. coli and many organisms, pimelate thioester is derived from malonyl-ACP. The pathway starts with the methylation to malonyl-ACP methyl ester, followed by the fatty acid chain elongation cycle to form pimeloyl-ACP methyl ester, which is then demethylated to form pimeloyl-ACP. Pimeloyl-ACP is converted to biotin through the final four steps in the biotin bicyclic ring assembly, which are conserved among biotin-producing organisms. In B. subtilis, biotin is derived from pimeloyl-ACP formed by oxidative cleavage of long-chain acyl-ACPs. Some bacteria synthesize biotin from pimeloyl-CoA derived from pimelate. Biotin is covalently attached to biotin-dependent carboxylase by biotin protein ligase, also known as holocarboxylase synthase in mammals, to form an active holocarboxylase. After degradation of the biotinylated carboxylase into biocytin, it is further degraded by biotinidase to release free biotin, which is recycled in holocarboxylase synthesis. Biotin is catabolized by beta-oxidation of the valeric acid side chain or oxidation of sulfur in the heterocyclic ring.

Biotin biosynthesis, pimeloyl-ACP/CoA => biotin (module M00123, complete in this genome):
1) Pimeloyl-[acyl-carrier protein] => 8-Amino-7-oxononanoate. Pimeloyl-[acyl-carrier protein] + L-Alanine <=> 8-Amino-7-oxononanoate + Acyl-carrier protein + CO2 (R10124, EC 2.3.1.47). Catalysed by 8-amino-7-oxononanoate synthase: HUE88_12260.
2) New starting compound: Pimeloyl-CoA => 8-Amino-7-oxononanoate. Pimeloyl-CoA + L-Alanine <=> 8-Amino-7-oxononanoate + CoA + CO2 (R03210, EC 2.3.1.47). Catalysed by 8-amino-7-oxononanoate synthase: HUE88_12260.
3) 8-Amino-7-oxononanoate => 7,8-Diaminononanoate. S-Adenosyl-L-methionine + 8-Amino-7-oxononanoate <=> S-Adenosyl-4-methylthio-2-oxobutanoate + 7,8-Diaminononanoate (R03231, EC 2.6.1.62). Catalysed by adenosylmethionine---8-amino-7-oxononanoate aminotransferase: HUE88_04100.
4) 7,8-Diaminononanoate => Dethiobiotin. ATP + 7,8-Diaminononanoate + CO2 <=> ADP + Orthophosphate + Dethiobiotin (R03182, EC 6.3.3.3). Catalysed by dethiobiotin synthetase: bioD (HUE88_10685).
5) Dethiobiotin => Biotin. Dethiobiotin + Sulfur donor + 2 S-Adenosyl-L-methionine + 2 e- + 2 H+ <=> Biotin + 2 L-Methionine + 2 5'-Deoxyadenosine (R01078, EC 2.8.1.6). Catalysed by biotin synthase: HUE88_13145.

Pimeloyl-ACP biosynthesis, BioC-BioH pathway, malonyl-ACP => pimeloyl-ACP (module M00572, partly present):
1) Malonyl-[acyl-carrier protein] => Malonyl-[acp] methyl ester. S-Adenosyl-L-methionine + Malonyl-[acyl-carrier protein] <=> S-Adenosyl-L-homocysteine + Malonyl-[acp] methyl ester (R09543, EC 2.1.1.197). Catalysed by malonyl-CoA O-methyltransferase: HUE88_13520.
2) Malonyl-[acp] methyl ester => 3-Ketoglutaryl-[acp] methyl ester. Malonyl-[acp] methyl ester + Malonyl-[acyl-carrier protein] <=> 3-Ketoglutaryl-[acp] methyl ester + CO2 + Acyl-carrier protein (R10115, EC 2.3.1.179). Catalysed by 3-oxoacyl-[acyl-carrier-protein] synthase II: HUE88_02205.
3) 3-Ketoglutaryl-[acp] methyl ester => 3-Hydroxyglutaryl-[acp] methyl ester. 3-Ketoglutaryl-[acp] methyl ester + NADPH + H+ <=> 3-Hydroxyglutaryl-[acp] methyl ester + NADP+ (R10116, EC 1.1.1.100). Catalysed by 3-oxoacyl-[acyl-carrier protein] reductase: fabG (HUE88_02195).
4) 3-Hydroxyglutaryl-[acp] methyl ester => Enoylglutaryl-[acp] methyl ester. 3-Hydroxyglutaryl-[acp] methyl ester <=> Enoylglutaryl-[acp] methyl ester + H2O (R10117, EC 4.2.1.59). Catalysed by 3-hydroxyacyl-[acyl-carrier-protein] dehydratase: fabZ (HUE88_03235).
5) Enoylglutaryl-[acp] methyl ester => Glutaryl-[acp] methyl ester. Enoylglutaryl-[acp] methyl ester + NADPH + H+ <=> Glutaryl-[acp] methyl ester + NADP+ (R10118, EC 1.3.1.10). Catalysed by enoyl-[acyl-carrier protein] reductase I: fabI (HUE88_01730).
6) Glutaryl-[acp] methyl ester => 3-Ketopimeloyl-[acp] methyl ester. Glutaryl-[acp] methyl ester + Malonyl-[acyl-carrier protein] <=> 3-Ketopimeloyl-[acp] methyl ester + CO2 + Acyl-carrier protein (R10119, EC 2.3.1.179). Catalysed by 3-oxoacyl-[acyl-carrier-protein] synthase II: HUE88_02205.
7) 3-Ketopimeloyl-[acp] methyl ester => 3-Hydroxypimeloyl-[acp] methyl ester. 3-Ketopimeloyl-[acp] methyl ester + NADPH + H+ <=> 3-Hydroxypimeloyl-[acp] methyl ester + NADP+ (R10120, EC 1.1.1.100). Catalysed by 3-oxoacyl-[acyl-carrier protein] reductase: fabG.
8) 3-Hydroxypimeloyl-[acp] methyl ester => Enoylpimeloyl-[acp] methyl ester. 3-Hydroxypimeloyl-[acp] methyl ester <=> Enoylpimeloyl-[acp] methyl ester + H2O (R10121, EC 4.2.1.59). Catalysed by 3-hydroxyacyl-[acyl-carrier-protein] dehydratase: fabZ.
9) Enoylpimeloyl-[acp] methyl ester => Pimeloyl-[acyl-carrier protein] methyl ester. Enoylpimeloyl-[acp] methyl ester + NADPH + H+ <=> Pimeloyl-[acyl-carrier protein] methyl ester + NADP+ (R10122, EC 1.3.1.10). Catalysed by enoyl-[acyl-carrier protein] reductase I: fabI.
10) Pimeloyl-[acyl-carrier protein] methyl ester => Pimeloyl-[acyl-carrier protein]. Reaction R09725. No gene is listed for this step.

Further reactions:
8-Amino-7-(carboxyamino)nonanoate => Dethiobiotin. 8-Amino-7-(carboxyamino)nonanoate + ATP <=> Dethiobiotin + ADP + Orthophosphate (R12934, EC 6.3.3.3). Catalysed by dethiobiotin synthetase: bioD.
Biotin => Biotinyl-5'-AMP. ATP + Biotin <=> Diphosphate + Biotinyl-5'-AMP (R01074, EC 6.3.4.15). Catalysed by BirA family transcriptional regulator, biotin operon repressor / biotin---[acetyl-CoA-carboxylase] ligase: HUE88_03635.
Biotinyl-5'-AMP => Holo-[carboxylase]. Biotinyl-5'-AMP + Apo-[carboxylase] <=> AMP + Holo-[carboxylase] (R05145, EC 6.3.4.15). Catalysed by BirA family transcriptional regulator, biotin operon repressor / biotin---[acetyl-CoA-carboxylase] ligase: HUE88_03635.

Modules complete in this genome:
Biotin biosynthesis, pimeloyl-ACP/CoA => biotin (M00123)
